A KEGG organism pathway
Organism: Streptomyces durmitorensis (Prokaryotes > Bacteria > Actinomycetota > Streptomyces)
Projected from a reference pathway through KEGG orthologs, so not all of it need apply to this organism.

## Interactions and regulation (reference wiring, genes placed by orthology)
ptsP activates M4V62_12205 [ptsH] by phosphorylation.
M4V62_12205 [ptsH] activates M4V62_35215 [crr], M4V62_26320 [nagE]/M4V62_26325 [nagE], the complex of malX + M4V62_35215 [crr], M4V62_23575 [scrA], the complex of M4V62_41695 [ulaA] + M4V62_41690 [ulaC] and M4V62_25550 [manP] by phosphorylation.
M4V62_35215 [crr] is linked to D-Glucose 6-phosphate (relation type not given).
M4V62_26320 [nagE]/M4V62_26325 [nagE] is linked to N-Acetyl-D-glucosamine 6-phosphate (relation type not given).
The complex of malX + M4V62_35215 [crr] is linked to Maltose 6'-phosphate/D-Glucose 6-phosphate (relation type not given).
M4V62_23575 [scrA] is linked to Sucrose 6-phosphate (relation type not given).
M4V62_35215 [crr] is linked to Arbutin 6-phosphate/Salicin 6-phosphate/6-Phospho-beta-D-glucosyl-(1,4)-D-glucose (relation type not given).
M4V62_35215 [crr] is linked to N-Acetylmuramic acid 6-phosphate (relation type not given).
M4V62_35215 [crr] is linked to alpha,alpha'-Trehalose 6-phosphate (relation type not given).
M4V62_25550 [manP] activates D-Mannose 6-phosphate by phosphorylation.
The complex of M4V62_41695 [ulaA] + M4V62_41690 [ulaC] is linked to L-Ascorbate 6-phosphate (relation type not given).
M4V62_12205 [ptsH] activates M4V62_24515 [fruA] by phosphorylation.
D-Glucose is linked to M4V62_35215 [crr] (relation type not given).
pfkB is linked to beta-D-Fructose 1,6-bisphosphate (relation type not given).
N-Acetyl-D-glucosamine is linked to M4V62_26320 [nagE]/M4V62_26325 [nagE] (relation type not given).
Maltose/D-Glucose is linked to the complex of malX + M4V62_35215 [crr] (relation type not given).
Sucrose is linked to M4V62_23575 [scrA] (relation type not given).
Arbutin/Salicin/Cellobiose is linked to M4V62_35215 [crr] (relation type not given).
alpha,alpha-Trehalose is linked to M4V62_35215 [crr] (relation type not given).
N-Acetylmuramate is linked to M4V62_35215 [crr] (relation type not given).
D-Mannose activates M4V62_25550 [manP] by phosphorylation.
Ascorbate is linked to the complex of M4V62_41695 [ulaA] + M4V62_41690 [ulaC] (relation type not given).

## Genes
ptsP (M4V62_35210): phosphoenolpyruvate--protein phosphotransferase [K08483; EC 2.7.3.9]
M4V62_12205: HPr family phosphocarrier protein [K02784]
M4V62_35215: PTS glucose transporter subunit IIA [K02777; EC 2.7.1.-]
M4V62_26320: PTS transporter subunit EIIC [K02804; EC 2.7.1.193]
M4V62_26325: PTS transporter subunit EIIC [K02804; EC 2.7.1.193]
malX (M4V62_36065): maltose/glucose-specific PTS transporter subunit IIBC [K02791; EC 2.7.1.199, 2.7.1.208]
M4V62_23575: PTS transporter subunit EIIC [K02810; EC 2.7.1.211]
M4V62_25550: fructose-specific PTS transporter subunit EIIC [K25814; EC 2.7.1.191]
M4V62_41690: PTS sugar transporter subunit IIA [K02821; EC 2.7.1.194]
M4V62_41695: PTS ascorbate transporter subunit IIC [K03475]
M4V62_24515: fructose-specific PTS transporter subunit EIIC [K02770; EC 2.7.1.202]
pfkB (M4V62_24510): 1-phosphofructokinase [K00882; EC 2.7.1.56]

Name of this pathway: Phosphotransferase system (PTS) - Streptomyces durmitorensis
KEGG pathway sdur02060
Class: Environmental Information Processing > Membrane transport
